Pathway: One carbon pool by folate - Maridesulfovibrio hydrothermalis
KEGG pathway dhy00670
Organism: Maridesulfovibrio hydrothermalis (Prokaryotes > Bacteria > Thermodesulfobacteriota > Maridesulfovibrio)
Genes are placed on KEGG's reference pathway by orthology. The organism may not use every step.
Only part of this genome's gene assignments is listed here.
Class: Metabolism > Metabolism of cofactors and vitamins

## C1-unit interconversion, prokaryotes (module M00140, partly present)
1. Tetrahydrofolate <=> 5,10-Methylenetetrahydrofolate. 5,10-Methylenetetrahydrofolate + Glycine + H2O <=> Tetrahydrofolate + L-Serine (R00945, EC 2.1.2.1). Catalysed by glycine hydroxymethyltransferase: glyA (DESAM_20245), glyA (DESAM_22644).
2. 5,10-Methylenetetrahydrofolate <=> 5,10-Methenyltetrahydrofolate. 5,10-Methylenetetrahydrofolate + NADP+ <=> 5,10-Methenyltetrahydrofolate + NADPH (R01220, EC 1.5.1.5). Catalysed by methylenetetrahydrofolate dehydrogenase (NADP+) / methenyltetrahydrofolate cyclohydrolase: folD (DESAM_21092).
3. 5,10-Methenyltetrahydrofolate <=> 10-Formyltetrahydrofolate. 5,10-Methenyltetrahydrofolate + H2O <=> 10-Formyltetrahydrofolate + H+ (R01655, EC 3.5.4.9). Catalysed by methylenetetrahydrofolate dehydrogenase (NADP+) / methenyltetrahydrofolate cyclohydrolase: folD.
4. 10-Formyltetrahydrofolate <=> Tetrahydrofolate. Reaction R00943.

## Methionine degradation (module M00035, partly present)
1. L-Methionine => S-Adenosyl-L-methionine. Orthophosphate + Diphosphate + S-Adenosyl-L-methionine <=> ATP + L-Methionine + H2O (R00177, EC 2.5.1.6). Catalysed by S-adenosylmethionine synthetase: metK (DESAM_22898).
2. S-Adenosyl-L-methionine => S-Adenosyl-L-homocysteine. Reaction R04858.
3. S-Adenosyl-L-homocysteine => L-Homocysteine. S-Adenosyl-L-homocysteine + H2O <=> Adenosine + L-Homocysteine (R00192, EC 3.13.2.1). Catalysed by adenosylhomocysteinase: ahcY (DESAM_21539).
4. L-Serine + L-Homocysteine => L-Cystathionine. Reaction R01290.

## Further reactions
  5-Methyltetrahydrofolate <=> Tetrahydrofolate. 5-Methyltetrahydrofolate + L-Homocysteine <=> Tetrahydrofolate + L-Methionine (R00946, EC 2.1.1.13). Catalysed by 5-methyltetrahydrofolate--homocysteine methyltransferase: DESAM_20894.
  Tetrahydrofolate <=> 5,10-Methylenetetrahydrofolate. [Protein]-S8-aminomethyldihydrolipoyllysine + Tetrahydrofolate <=> Dihydrolipoylprotein + 5,10-Methylenetetrahydrofolate + Ammonia (R04125, EC 2.1.2.10). Catalysed by glycine cleavage system T protein (aminomethyltransferase): gcvT (DESAM_22325).
  5,10-Methylenetetrahydrofolate <=> Tetrahydrofolate. 5,10-Methylenetetrahydrofolate + dUMP + NADPH + H+ <=> Tetrahydrofolate + dTMP + NADP+ (R06613, EC 2.1.1.148). Catalysed by thymidylate synthase (FAD): thyX (DESAM_21281).
  5,10-Methylenetetrahydrofolate => 5-Methyltetrahydrofolate. 5-Methyltetrahydrofolate + NAD+ <=> 5,10-Methylenetetrahydrofolate + NADH + H+ (R07168, EC 1.5.1.54). Catalysed by methylenetetrahydrofolate reductase (NADH): DESAM_20089, metF (DESAM_21937).
  5,10-Methenyltetrahydrofolate => Folinic acid. Folinic acid <=> 5,10-Methenyltetrahydrofolate + H2O (R02300, EC 2.1.2.10). Catalysed by glycine cleavage system T protein (aminomethyltransferase): gcvT.
  Folinic acid => 5,10-Methenyltetrahydrofolate. ATP + Folinic acid + H+ <=> ADP + Orthophosphate + 5,10-Methenyltetrahydrofolate (R02301, EC 6.3.3.2). Catalysed by 5-formyltetrahydrofolate cyclo-ligase: DESAM_20837.
  5,10-Methenyltetrahydrofolate => Tetrahydrofolate. 5'-Phosphoribosylglycinamide + 5,10-Methenyltetrahydrofolate + H2O <=> 5'-Phosphoribosyl-N-formylglycinamide + Tetrahydrofolate (R04326, EC 2.1.2.2). Catalysed by phosphoribosylglycinamide formyltransferase 1: DESAM_20478.
  10-Formyltetrahydrofolate => Tetrahydrofolate. 10-Formyltetrahydrofolate + H2O <=> Formate + Tetrahydrofolate (R00944, EC 3.5.1.10). Catalysed by formyltetrahydrofolate deformylase: purU (DESAM_23156).
  10-Formyltetrahydrofolate <=> Tetrahydrofolate. 10-Formyltetrahydrofolate + 5'-Phosphoribosylglycinamide <=> Tetrahydrofolate + 5'-Phosphoribosyl-N-formylglycinamide (R04325, EC 2.1.2.2). Catalysed by phosphoribosylglycinamide formyltransferase 1: DESAM_20478.
  10-Formyltetrahydrofolate <=> Tetrahydrofolate. 10-Formyltetrahydrofolate + 1-(5'-Phosphoribosyl)-5-amino-4-imidazolecarboxamide <=> Tetrahydrofolate + 1-(5'-Phosphoribosyl)-5-formamido-4-imidazolecarboxamide (R04560, EC 2.1.2.3). Catalysed by phosphoribosylaminoimidazolecarboxamide formyltransferase / IMP cyclohydrolase: DESAM_22817.

## Other genes on the map
  gcvPA (DESAM_21580): glycine decarboxylase (subunit 1) (glycine cleavage system protein P) [K00282; EC 1.4.4.2]
  gcvPB (DESAM_21579): glycine decarboxylase (subunit 2) (glycine cleavage system protein P) [K00283; EC 1.4.4.2]
  DESAM_21578: Dihydrolipoyl dehydrogenase [K00382; EC 1.8.1.4]
  yusH (DESAM_21581): glycine cleavage system H protein [K02437]

## Modules complete in this genome
  Glycine cleavage system (M00621)
